Pathway: Ribosome - Candidatus Megaera endosymbiont of Mesostigma viride
KEGG pathway menm03010
Organism: Candidatus Megaera endosymbiont of Mesostigma viride (Prokaryotes > Bacteria > Alphaproteobacteria > Megaera)
Genes are placed on KEGG's reference pathway by orthology. The organism may not use every step.
Class: Genetic Information Processing > Translation

Genes
- LF888_03165: 16S ribosomal RNA [K01977]
- LF888_05730: 23S ribosomal RNA [K01980]
- rrf (LF888_05735): 5S ribosomal RNA [K01985]
- LF888_01815: 30S ribosomal protein S1 [K02945]
- rpsC (LF888_03550): 30S ribosomal protein S3 [K02982]
- rpsD (LF888_00155): 30S ribosomal protein S4 [K02986]
- rpsE (LF888_03495): 30S ribosomal protein S5 [K02988]
- rpsF (LF888_05870): 30S ribosomal protein S6 [K02990]
- rpsG (LF888_00725): 30S ribosomal protein S7 [K02992]
- rpsH (LF888_03510): 30S ribosomal protein S8 [K02994]
- rpsI (LF888_05485): 30S ribosomal protein S9 [K02996]
- rpsJ (LF888_03585): 30S ribosomal protein S10 [K02946]
- rpsK (LF888_03465): 30S ribosomal protein S11 [K02948]
- rpsL (LF888_00720): 30S ribosomal protein S12 [K02950]
- rpsM (LF888_03470): 30S ribosomal protein S13 [K02952]
- rpsN (LF888_03515): 30S ribosomal protein S14 [K02954]
- rpsO (LF888_03995): 30S ribosomal protein S15 [K02956]
- rpsP (LF888_00835): 30S ribosomal protein S16 [K02959]
- rpsQ (LF888_03535): 30S ribosomal protein S17 [K02961]
- rpsR (LF888_05865): 30S ribosomal protein S18 [K02963]
- rpsS (LF888_03560): 30S ribosomal protein S19 [K02965]
- rpsT (LF888_03450): 30S ribosomal protein S20 [K02968]
- rpsU (LF888_05780): 30S ribosomal protein S21 [K02970]
- rplA (LF888_00755): 50S ribosomal protein L1 [K02863]
- rplB (LF888_03565): 50S ribosomal protein L2 [K02886]
- rplC (LF888_03580): 50S ribosomal protein L3 [K02906]
- rplD (LF888_03575): 50S ribosomal protein L4 [K02926]
- rplE (LF888_03520): 50S ribosomal protein L5 [K02931]
- rplF (LF888_03505): 50S ribosomal protein L6 [K02933]
- rplI (LF888_05860): 50S ribosomal protein L9 [K02939]
- rplJ (LF888_00760): 50S ribosomal protein L10 [K02864]
- rplK (LF888_00750): 50S ribosomal protein L11 [K02867]
- rplL (LF888_00765): 50S ribosomal protein L7/L12 [K02935]
- rplM (LF888_05490): 50S ribosomal protein L13 [K02871]
- rplN (LF888_03530): 50S ribosomal protein L14 [K02874]
- rplO (LF888_03485): 50S ribosomal protein L15 [K02876]
- rplP (LF888_03545): 50S ribosomal protein L16 [K02878]
- rplQ (LF888_03455): 50S ribosomal protein L17 [K02879]
- rplR (LF888_03500): 50S ribosomal protein L18 [K02881]
- rplS (LF888_02740): 50S ribosomal protein L19 [K02884]
- rplT (LF888_03925): 50S ribosomal protein L20 [K02887]
- rplU (LF888_05125): 50S ribosomal protein L21 [K02888]
- rplV (LF888_03555): 50S ribosomal protein L22 [K02890]
- LF888_03570: 50S ribosomal protein L23 [K02892]
- rplX (LF888_03525): 50S ribosomal protein L24 [K02895]
- LF888_00860: 50S ribosomal protein L25/general stress protein Ctc [K02897]
- rpmA (LF888_05120): 50S ribosomal protein L27 [K02899]
- rpmB (LF888_03190): 50S ribosomal protein L28 [K02902]
- rpmC (LF888_03540): 50S ribosomal protein L29 [K02904]
- rpmD (LF888_03490): 50S ribosomal protein L30 [K02907]
- LF888_03185: 50S ribosomal protein L31 [K02909]
- rpmF (LF888_04210): 50S ribosomal protein L32 [K02911]
- rpmG (LF888_00830): 50S ribosomal protein L33 [K02913]
- rpmH (LF888_05355): 50S ribosomal protein L34 [K02914]
- rpmI (LF888_03930): 50S ribosomal protein L35 [K02916]
- ykgO (LF888_01340): type [K02919]
